Glutathione metabolism in Burkholderia vietnamiensis (strain G4 / LMG 22486)
Subsystem of Path2Models BMID000000141232, a genome-scale metabolic model of Burkholderia vietnamiensis (strain G4 / LMG 22486). It holds 20 reactions and 53 genes.
The model assigns no subsystems; reactions are grouped by the KEGG pathway of their KEGG reaction, so a group may be only a fragment of its pathway. Arrows are two-way because the pipeline did not curate directions.

1. D-glucose-6-phosphate:NADP+ 1-oxidoreductase, EC 1.1.1.49
   H(+) + 6-O-phosphono-D-glucono-1,5-lactone + NADPH ⇌ NADP(+) + beta-D-glucose 6-phosphate(2-)  (intracellular)
   Genes: Bcep1808_0883 or Bcep1808_3601 or MetaCyc_GJNA_907_MONOMER or MetaCyc_GJNA_3682_MONOMER
   KEGG R00835, R02736

2. 6-phospho-D-gluconate:NADP+ 2-oxidoreductase (decarboxylating), EC 1.1.1.-, 1.1.1.44
   CO(2) + D-ribulose 5-phosphate(2-) + NADPH ⇌ 6-phosphonatooxy-D-gluconate + NADP(+)  (intracellular)
   Genes: Bcep1808_4384 or MetaCyc_GJNA_4466_MONOMER or MetaCyc_GJNA_6365_MONOMER or MetaCyc_GJNA_294_MONOMER or MetaCyc_GJNA_890_MONOMER
   KEGG R01528

3. Isocitrate:NADP+ oxidoreductase (decarboxylating), EC 1.1.1.42
   CO(2) + 2-oxoglutarate + NADPH ⇌ NADP(+) + isocitrate(3-)  (intracellular)
   Genes: Bcep1808_2601 or Bcep1808_2602
   KEGG R00267

4. glutathione:NADP+ oxidoreductase, EC 1.6.4.2, 1.8.1.7
   H(+) + glutathione disulfide(2-) + NADPH ⇌ NADP(+) + 2 glutathione  (intracellular)
   Genes: Bcep1808_3092 or MetaCyc_GJNA_3165_MONOMER
   KEGG R00115

5. glutathione:hydrogen-peroxide oxidoreductase, EC 1.11.1.9
   hydrogen peroxide + 2 glutathione ⇌ glutathione disulfide(2-) + 2 H2O  (intracellular)
   Genes: Bcep1808_1941 or MetaCyc_GJNA_1991_MONOMER
   KEGG R00274

6. glutathione:lipid-hydroperoxide oxidoreductase, EC 1.11.1.12
   lipid + glutathione disulfide(2-) + 2 H2O ⇌ alkyl hydroperoxide + 2 glutathione  (intracellular)
   Genes: MetaCyc_GJNA_1991_MONOMER
   KEGG R03167

7. gamma-L-glutamyl-L-cysteine:glycine ligase (ADP-forming), EC 6.3.2.3
   H(+) + glutathione + ADP + phosphate ⇌ glycine + ATP + L-gamma-glutamyl-L-cysteinate(1-)  (intracellular)
   Genes: Bcep1808_2963 or MetaCyc_GJNA_3036_MONOMER
   KEGG R00497

8. L-glutamate:L-cysteine gamma-ligase (ADP-forming), EC 6.3.2.2
   H(+) + L-gamma-glutamyl-L-cysteinate(1-) + ADP + phosphate ⇌ ATP + L-cysteine zwitterion + L-glutamate  (intracellular)
   Genes: Bcep1808_2964 or Bcep1808_3298 or MetaCyc_GJNA_3037_MONOMER or MetaCyc_GJNA_3373_MONOMER
   KEGG R00894

9. L-cysteinylglycine dipeptidase, EC 3.4.11.1, 3.4.11.2, 3.4.11.23, 3.4.13.-, 3.4.13.18, 3.4.13.3
   H2O + L-cysteinylglycine ⇌ glycine + L-cysteine zwitterion  (intracellular)
   Genes: Bcep1808_0475 or Bcep1808_0935 or Bcep1808_2549 or MetaCyc_GJNA_965_MONOMER
   KEGG R00899

10. R04951, EC 3.4.11.1, 3.4.11.2, 3.4.11.23, 3.4.13.-
   H2O + R-S-Cysteinylglycine ⇌ S-alkyl-L-cysteine + glycine  (intracellular)
   Genes: Bcep1808_0475 or Bcep1808_0935 or Bcep1808_2549
   KEGG R04951

11. (5-Glutamyl)-peptide:amino-acid 5-glutamyltransferase, EC 2.3.2.2
   H2O + R-S-Glutathione ⇌ H(+) + R-S-Cysteinylglycine + L-glutamate  (intracellular)
   Genes: Bcep1808_2785 or Bcep1808_2978 or Bcep1808_4747 or Bcep1808_5154 or Bcep1808_5277
   KEGG R03916

12. glutathione gamma-glutamylaminopeptidase, EC 2.3.2.2, 3.4.11.4, 3.4.19.13
   H2O + glutathione ⇌ L-cysteinylglycine + L-glutamate  (intracellular)
   Genes: Bcep1808_2785 or Bcep1808_2978 or Bcep1808_4747 or Bcep1808_5154 or Bcep1808_5277
   KEGG R00494

13. glutathione:L-amino-acid 5-glutamyltransferase, EC 2.3.2.2
   H(+) + an L-amino acid + glutathione ⇌ 5-L-glutamyl amino acid + L-cysteinylglycine  (intracellular)
   Genes: Bcep1808_2785 or Bcep1808_2978 or Bcep1808_4747 or Bcep1808_5154 or Bcep1808_5277 or MetaCyc_GJNA_2857_MONOMER or MetaCyc_GJNA_3051_MONOMER or MetaCyc_GJNA_4830_MONOMER or MetaCyc_GJNA_5237_MONOMER or MetaCyc_GJNA_5360_MONOMER
   KEGG R01262

14. (5-L-Glutamyl)-L-amino-acid 5-glutamyltransferase (cyclizing), EC 2.3.2.4
   H(+) + an L-amino acid + 5-oxo-L-prolinate ⇌ 5-L-glutamyl amino acid  (intracellular)
   KEGG R03749

15. 5-oxo-L-proline amidohydrolase (ATP-hydrolysing), EC 3.5.2.9
   2 H2O + ATP + 5-oxo-L-prolinate ⇌ H(+) + ADP + L-glutamate + phosphate  (intracellular)
   Genes: Bcep1808_4031 or MetaCyc_GJNA_4112_MONOMER
   KEGG R00251

16. RX:glutathione R-transferase, EC 2.5.1.18
   hexyl group + R-S-Glutathione ⇌ glutathione + RX  (intracellular)
   Genes: Bcep1808_0661 or Bcep1808_1618 or Bcep1808_2311 or Bcep1808_2313 or Bcep1808_3117 or Bcep1808_3640 or Bcep1808_3942 or Bcep1808_3950 or Bcep1808_3969 or Bcep1808_4039 or Bcep1808_4098 or Bcep1808_4426
   KEGG R03522

17. S-adenosylmethioninamine:spermidine 3-aminopropyltransferase, EC 2.5.1.16, 2.5.1.22
   H(+) + 5'-S-methyl-5'-thioadenosine + spermine(4+) ⇌ spermidine(3+) + S-adenosylmethioninaminium  (intracellular)
   Genes: Bcep1808_0610 or Bcep1808_5879 or MetaCyc_GJNA_631_MONOMER
   KEGG R02869

18. S-adenosylmethioninamine:putrescine 3-aminopropyltransferase, EC 2.5.1.16
   H(+) + spermidine(3+) + 5'-S-methyl-5'-thioadenosine ⇌ putrescine + S-adenosylmethioninaminium  (intracellular)
   Genes: Bcep1808_0610 or Bcep1808_5879 or MetaCyc_GJNA_631_MONOMER
   KEGG R01920

19. S-adenosylmethioninamine:cadaverine 3-aminopropyltransferase, EC 2.5.1.16
   H(+) + 5'-S-methyl-5'-thioadenosine + aminopropylcadaverine ⇌ S-adenosylmethioninaminium + cadaverine  (intracellular)
   Genes: Bcep1808_0610 or Bcep1808_5879
   KEGG R08359

20. L-ornithine carboxy-lyase (putrescine-forming), EC 4.1.1.17
   H(+) + L-ornithinium(1+) ⇌ putrescine + CO(2)  (intracellular)
   Genes: MetaCyc_GJNA_2586_MONOMER
   KEGG R00670